Molybdopterin biosynthesis in Polyangium aurulentum SDU3-1

Genome GCF_005144635.2 (Myxococcota); 10 of 12 orthologous groups present.

- ModA, ABC-type molybdate transport system, periplasmic component (COG0725): E8A73_RS48205 (WP_169508218.1, 257 aa)
- ModB, ABC-type molybdate transport system, permease component (COG4149): E8A73_RS47780 (WP_136922335.1, 223 aa)
- MoaA, GTP 3',8-cyclase MoaA (COG2896; EC 4.1.99.22): E8A73_RS32065 (WP_136918326.1, 343 aa)
  GTP + AH2 + S-adenosyl-L-methionine = (8S)-3',8-cyclo-7,8-dihydroguanosine 5'-triphosphate + 5'-deoxyadenosine + L-methionine + A + H(+)
- MoaC, Molybdenum cofactor biosynthesis enzyme MoaC (COG0315; EC 4.6.1.17): E8A73_RS48645 (WP_136918327.1, 336 aa)
  (8S)-3',8-cyclo-7,8-dihydroguanosine 5'-triphosphate = cyclic pyranopterin phosphate + diphosphate
- MoaE, Molybdopterin synthase catalytic subunit MoaE (COG0314; EC 2.8.1.12): E8A73_RS32080 (WP_136918328.1, 162 aa)
  2 [molybdopterin-synthase sulfur-carrier protein]-C-terminal-Gly-aminoethanethioate + cyclic pyranopterin phosphate + H2O = molybdopterin + 2 [molybdopterin-synthase sulfur-carrier protein]-C-terminal Gly-Gly + 2 H(+)
- MoaD, Molybdopterin synthase sulfur carrier subunit MoaD (COG1977; EC 2.8.1.12): E8A73_RS24220 (WP_136923174.1, 92 aa), E8A73_RS32060 (WP_235879658.1, 83 aa), E8A73_RS47145 (WP_169508241.1, 86 aa)
  2 [molybdopterin-synthase sulfur-carrier protein]-C-terminal-Gly-aminoethanethioate + cyclic pyranopterin phosphate + H2O = molybdopterin + 2 [molybdopterin-synthase sulfur-carrier protein]-C-terminal Gly-Gly + 2 H(+)
- MobA, Molybdopterin-guanine dinucleotide biosynthesis protein A (COG0746; EC 2.7.7.77): E8A73_RS17165 (WP_136920428.1, 219 aa)
  Mo-molybdopterin + GTP + H(+) = Mo-molybdopterin guanine dinucleotide + diphosphate
- ThiF, Molybdopterin biosynthesis adenylyltransferase (COG0476; EC 2.7.7.80): E8A73_RS08640 (WP_136923935.1, 380 aa), E8A73_RS24225 (WP_169508344.1, 239 aa), E8A73_RS34660 (WP_136918782.1, 388 aa)
  [molybdopterin-synthase sulfur-carrier protein]-C-terminal Gly-Gly + ATP + H(+) = [molybdopterin-synthase sulfur-carrier protein]-C-terminal Gly-Gly-AMP + diphosphate
- MoeA, Molybdopterin Mo-transferase (COG0303; EC 2.10.1.1): E8A73_RS17170 (WP_136920427.1, 639 aa), E8A73_RS17175 (WP_136920426.1, 415 aa), E8A73_RS32085 (WP_136918329.1, 401 aa)
  adenylyl-molybdopterin + molybdate = Mo-molybdopterin + AMP + H(+)
- MoaB, Molybdopterin adenylyltransferase MoaB/MogA (COG0521; EC 2.7.7.75): E8A73_RS32090 (WP_136918330.1, 201 aa)
  molybdopterin + ATP + H(+) = adenylyl-molybdopterin + diphosphate
Not found in this genome: ModC (COG4148), MobB (COG1763)
